ADP-L-glycero-beta-D-manno-heptose biosynthesis in Orrella marina

Class: Nucleotide-sugar biosynthesis. Proteins placed by automatic annotation (unreviewed entries).

Sub-pathway: ADP-L-glycero-beta-D-manno-heptose from D-glycero-beta-D-manno-heptose 7-phosphate
Step 4 of 4: ADP-glyceromanno-heptose 6-epimerase (EC 5.1.3.20). Genes: rfaD (DBV39_10280, A0A2R4XJL2)
  ADP-D-glycero-beta-D-manno-heptose = ADP-L-glycero-beta-D-manno-heptose [RHEA:17577]
